Ether lipid metabolism - Methylocaldum marinum
KEGG pathway mmai00565
Organism: Methylocaldum marinum (Prokaryotes > Bacteria > other Gammaproteobacteria > Methylocaldum)
Derived from the reference map by orthology, which does not show that the pathway is active here.
Class: Metabolism > Lipid metabolism

## Reactions
O-1-Alk-1-enyl-2-acyl-sn-glycero-3-phosphoethanolamine => 1-Alkenyl-2-acylglycerol. O-1-Alk-1-enyl-2-acyl-sn-glycero-3-phosphoethanolamine + H2O <=> 1-Alkenyl-2-acylglycerol + Ethanolamine phosphate (R07381, EC 3.1.4.3). Catalysed by phospholipase C: sS8_0501.
O-1-Alk-1-enyl-2-acyl-sn-glycero-3-phosphoethanolamine => 2-Acyl-1-(1-alkenyl)-sn-glycero-3-phosphate. O-1-Alk-1-enyl-2-acyl-sn-glycero-3-phosphoethanolamine + H2O <=> 2-Acyl-1-(1-alkenyl)-sn-glycero-3-phosphate + Ethanolamine (R07385, EC 3.1.4.4). Catalysed by phospholipase D1/2: sS8_2624.
